sorbitol degradation I

Organism: Streptococcus pneumoniae Taiwan19F-14
Source: SPNE487213Cyc 17.0 (computationally predicted pathway/genome database)

Identifier: PWY-4101
Synonyms: sorbitol utilization
Pathway class: Sugar Alcohols Degradation
Evidence: computational

Reaction steps:
1. D-sorbitol + NAD+ => D-fructose + NADH + H+ (EC 1.1.1.14; RXN-7644)
   enzyme: L-iditol 2-dehydrogenase, encoded by SPT_0472; located in cytoplasm

Genes (1): SPT_0472
